Organism: Mus musculus (translated from human by orthology)

Regulation collected from pathway and interaction resources:
Myc (Myc proto-oncogene protein) activates [this gene product] [SPIKE; PMID 17093053]

Target: Ggct
Identifier: Q9D7X8
Protein name: Gamma-glutamylcyclotransferase